RNA processing > RNA modification > RNA 5'-end processing > RNA cap hypermethylation > trimethylguanosine synthase (TGS1)
Manihot esculenta, MapMan bin assignment (MapMan store resource 540)

Identifier: 16.2.1.4.1
Parent bin: RNA processing > RNA modification > RNA 5'-end processing > RNA cap hypermethylation

Genes assigned to this bin (1):
- LOC110605850 (trimethylguanosine synthase)
